Organism: Humidesulfovibrio mexicanus. Proteins placed by automatic annotation (unreviewed entries).

Other members. Genes: SAMN04488503_2363 (A0A239B257)

Pathway: XMP biosynthesis via salvage pathway (purine metabolism) in Humidesulfovibrio mexicanus.
